Chromatin organisation > post-translational histone modification > histone lysine methylation > JmjC group histone demethylase activities > histone demethylase (PKDM8)
Eragrostis curvula, MapMan bin assignment (PLAZA 5.0)

Identifier: 12.3.3.8.5
Parent bin: Chromatin organisation > post-translational histone modification > histone lysine methylation > JmjC group histone demethylase activities

Genes assigned to this bin (3):
- EJB05_19599
- EJB05_23224
- EJB05_51090
